# Cell wall organisation > hemicellulose > heteromannan > biosynthesis > galactoglucomannan galactosyltransferase (MUCI10)

Organism: Arabidopsis thaliana
Source: MapMan bin assignment (PLAZA 5.0)

Genes assigned to this bin (2):
- AT2G22900 (Galactosyl transferase GMA12/MNN10 family protein)
- AT4G37690 (Galactosyl transferase GMA12/MNN10 family protein)

Identifier: 21.2.3.1.3
Parent bin: Cell wall organisation > hemicellulose > heteromannan > biosynthesis
